Organism: Homo sapiens
Evidence: text mining, prediction, high-throughput screens or automatic expansion of pathway diagrams; not curated as such by hand

Text-mined or predicted regulation:
Transcription factors without a cited paper, each regulates transcription of [this gene product]: GATA1, GATA2 [ENCODE]

Target: hsa-miR-1207-3p
Identifier: MIMAT0005872